# RNA processing > pre-mRNA splicing > U12-type-intron-specific minor spliceosome > U11/U12 small nuclear ribonucleoprotein particle (snRNP) > protein factor (U11/U12-25K)

Organism: Brassica napus
Source: MapMan bin assignment (PLAZA 5.0)

Genes assigned to this bin (4):
A03p35490, C02p36660, C03p43150, C09p43050

Identifier: 16.2.4.2.2
Parent bin: RNA processing > pre-mRNA splicing > U12-type-intron-specific minor spliceosome > U11/U12 small nuclear ribonucleoprotein particle (snRNP)
